# Taurine and hypotaurine metabolism - Lacinutrix venerupis
KEGG pathway lvn00430
Organism: Lacinutrix venerupis (Prokaryotes > Bacteria > Bacteroidota > Lacinutrix)
Derived from the reference map by orthology, which does not show that the pathway is active here.
Class: Metabolism > Metabolism of other amino acids

[Reactions]
L-Glutamate => 2-Oxoglutarate. L-Glutamate + NAD+ + H2O <=> 2-Oxoglutarate + Ammonia + NADH + H+ (R00243, EC 1.4.1.2). Catalysed by glutamate dehydrogenase: BWR22_06410.
Taurine => 5-L-Glutamyl-taurine. (5-L-Glutamyl)-peptide + Taurine <=> Peptide + 5-L-Glutamyl-taurine (R01687, EC 2.3.2.2). Catalysed by gamma-glutamyltranspeptidase / glutathione hydrolase: BWR22_06790.
L-Alanine <=> Pyruvate. L-Alanine + NAD+ + H2O <=> Pyruvate + Ammonia + NADH + H+ (R00396, EC 1.4.1.1). Catalysed by alanine dehydrogenase: BWR22_08470.
